Organism: Conyzicola lurida. Proteins placed by automatic annotation (unreviewed entries).

Sub-pathway: GMP from XMP (L-Gln route)
Step 1 of 1: GMP synthase (glutamine-hydrolyzing) (EC 6.3.5.2). Genes: guaA (HD599_000213, A0A841ADU0)
  XMP + L-glutamine + ATP + H2O = GMP + L-glutamate + AMP + diphosphate + 2 H(+) [RHEA:11680]

Pathway: GMP biosynthesis (purine metabolism) in Conyzicola lurida.
